UDP-N-acetyl-alpha-D-glucosamine biosynthesis in Thermosipho japonicus

Class: Nucleotide-sugar biosynthesis. Proteins placed by automatic annotation (unreviewed entries).

Sub-pathway: UDP-N-acetyl-alpha-D-glucosamine from N-acetyl-alpha-D-glucosamine 1-phosphate
Step 1 of 1: UDP-N-acetylglucosamine diphosphorylase (EC 2.7.7.23); glucosamine-1-phosphate N-acetyltransferase (EC 2.3.1.157). Genes: glmU (HNP65_000843, A0A841GK68)
  N-acetyl-alpha-D-glucosamine 1-phosphate + UTP + H(+) = UDP-N-acetyl-alpha-D-glucosamine + diphosphate [RHEA:13509]
  alpha-D-glucosamine 1-phosphate + acetyl-CoA = N-acetyl-alpha-D-glucosamine 1-phosphate + CoA + H(+) [RHEA:13725]
